# Facial Hypertrichosis

Organism: Mus musculus
Source: Rat Genome Database disease ontology annotations
Evidence codes: ISO sequence orthology

Genes annotated directly (4):
- Arid1b (AT-rich interaction domain 1B): ISO from ClinVar PMID:25741868
- Nipbl (NIPBL cohesin loading factor): ISO from ClinVar PMID:25741868
- Mecp2 (methyl CpG binding protein 2): ISO from ClinVar PMID:32581362
- Abcc9 (ATP-binding cassette, sub-family C member 9): ISO from ClinVar PMID:22608503

Identifier: DOID:9008689
Parent terms: is a hypertrichosis
